A KEGG organism pathway
Organism: Thermochromatium tepidum (Prokaryotes > Bacteria > other Gammaproteobacteria > Thermochromatium)
Derived from the reference map by orthology, which does not show that the pathway is active here.

## Reactions
4-Hydroxy-2-oxopentanoate => Acetaldehyde + Pyruvate. Acetaldehyde + Pyruvate <=> 4-Hydroxy-2-oxopentanoate (R00750, EC 4.1.3.39). Catalysed by 4-hydroxy 2-oxovalerate aldolase: E6P07_03635.
Acetoacetyl-CoA => Acetyl-CoA. 2 Acetyl-CoA <=> CoA + Acetoacetyl-CoA (R00238, EC 2.3.1.9). Catalysed by acetyl-CoA C-acetyltransferase: E6P07_09800.

The pathway described above: Benzoate degradation - Thermochromatium tepidum
KEGG pathway ttp00362
Class: Metabolism > Xenobiotics biodegradation and metabolism
